Organism: Aptenodytes forsteri. Proteins placed by automatic annotation (unreviewed entries).

Member: glycogen(starch) synthase (EC 2.4.1.11). Genes: AS27_06247 (A0A087R1K7)
  [(1->4)-alpha-D-glucosyl](n) + UDP-alpha-D-glucose = [(1->4)-alpha-D-glucosyl](n+1) + UDP + H(+) [RHEA:18549]
Member: UTP--glucose-1-phosphate uridylyltransferase (EC 2.7.7.9). Genes: AS27_12731 (A0A087R8E1)
  alpha-D-glucose 1-phosphate + UTP + H(+) = UDP-alpha-D-glucose + diphosphate [RHEA:19889]

Pathway: glycogen biosynthesis (glycan biosynthesis) in Aptenodytes forsteri.
